Bacterial secretion system - Cyclobacterium marinum
KEGG pathway cmr03070
Organism: Cyclobacterium marinum (Prokaryotes > Bacteria > Bacteroidota > Cyclobacterium)
Projected from a reference pathway through KEGG orthologs, so not all of it need apply to this organism.
Class: Environmental Information Processing > Membrane transport

[Genes]
Cycma_0858: outer membrane efflux protein [K12340]
Cycma_1321: outer membrane efflux protein [K12340]
Cycma_2477: outer membrane efflux protein [K12340]
Cycma_2754: outer membrane efflux protein [K12340]
Cycma_3384: outer membrane efflux protein [K12340]
Cycma_4145: outer membrane efflux protein [K12340]
Cycma_4178: outer membrane efflux protein [K12340]
Cycma_4207: outer membrane efflux protein [K12340]
Cycma_4456: outer membrane efflux protein [K12340]
Cycma_4912: outer membrane efflux protein [K12340]
Cycma_1511: protein-export membrane protein SecD [K12257]
Cycma_2576: preprotein translocase, SecE subunit [K03073]
Cycma_3044: preprotein translocase, SecG subunit [K03075]
Cycma_2609: preprotein translocase, SecY subunit [K03076]
Cycma_2075: preprotein translocase, YajC subunit [K03210]
Cycma_4402: Membrane protein oxaA [K03217]
Cycma_1793: Protein translocase subunit secA [K03070; EC 7.4.2.8]
Cycma_2673: signal recognition particle-docking protein FtsY [K03110]
Cycma_1951: protein export chaperone SecB [K03071]
Cycma_0430: signal recognition particle protein [K03106; EC 3.6.5.4]
Cycma_0452: Sec-independent protein translocase protein tatA/E-like protein [K03116]
Cycma_1101: Sec-independent protein translocase, TatC subunit [K03118]
